Polypeptide chain elongation in Pararhodospirillum photometricum DSM 122

Class: Protein biosynthesis. Proteins placed by automatic annotation (unreviewed entries).

Other members. Genes: efp (RSPPHO_02127, H6SL88)
